Lanosterol biosynthesis in Macaca fascicularis

Class: Terpene metabolism. Proteins placed by automatic annotation (unreviewed entries).

Sub-pathway: lanosterol from farnesyl diphosphate
Step 1 of 3: squalene synthase (EC 2.5.1.21). Genes: ENSMFAG00000003248.2 (A0A2K5W905)
  2 (2E,6E)-farnesyl diphosphate + NADPH + H(+) = squalene + 2 diphosphate + NADP(+) [RHEA:32295]
  2 (2E,6E)-farnesyl diphosphate + NADH + H(+) = squalene + 2 diphosphate + NAD(+) [RHEA:32299]
  presqualene diphosphate + NADH + H(+) = squalene + diphosphate + NAD(+) [RHEA:22228]
  2 (2E,6E)-farnesyl diphosphate = presqualene diphosphate + diphosphate [RHEA:22672]
  presqualene diphosphate + NADPH + H(+) = squalene + diphosphate + NADP(+) [RHEA:22232]
Step 1 of 3: squalene synthase (EC 2.5.1.21). Genes: ENSMFAG00000003248.2 (A0A2K5W966)
  2 (2E,6E)-farnesyl diphosphate + NADPH + H(+) = squalene + 2 diphosphate + NADP(+) [RHEA:32295]
  2 (2E,6E)-farnesyl diphosphate + NADH + H(+) = squalene + 2 diphosphate + NAD(+) [RHEA:32299]
  presqualene diphosphate + NADPH + H(+) = squalene + diphosphate + NADP(+) [RHEA:22232]
  2 (2E,6E)-farnesyl diphosphate = presqualene diphosphate + diphosphate [RHEA:22672]
  presqualene diphosphate + NADH + H(+) = squalene + diphosphate + NAD(+) [RHEA:22228]
Step 1 of 3: squalene synthase (EC 2.5.1.21). Genes: ENSMFAG00000003248.2 (G7PCE4)
  2 (2E,6E)-farnesyl diphosphate + NADH + H(+) = squalene + 2 diphosphate + NAD(+) [RHEA:32299]
  2 (2E,6E)-farnesyl diphosphate + NADPH + H(+) = squalene + 2 diphosphate + NADP(+) [RHEA:32295]
  presqualene diphosphate + NADH + H(+) = squalene + diphosphate + NAD(+) [RHEA:22228]
  presqualene diphosphate + NADPH + H(+) = squalene + diphosphate + NADP(+) [RHEA:22232]
  2 (2E,6E)-farnesyl diphosphate = presqualene diphosphate + diphosphate [RHEA:22672]
Step 2 of 3: squalene monooxygenase (EC 1.14.14.17). Genes: Q2PFM6, ENSMFAG00000043907.2 (A0A2K5VJ25)
  squalene + reduced [NADPH--hemoprotein reductase] + O2 = (S)-2,3-epoxysqualene + oxidized [NADPH--hemoprotein reductase] + H2O + H(+) [RHEA:25282]
